Path2Models BMID000000141975: Penicillin and cephalosporin biosynthesis
Organism: Pseudogulbenkiania sp. (strain NH8B)
1 reaction and 1 gene.
The model assigns no subsystems; reactions are grouped by the KEGG pathway of their KEGG reaction, so a group may be only a fragment of its pathway. Arrows are two-way because the pipeline did not curate directions.

1. R04872 (MNXR5551_i), EC 1.21.3.1
   isopenicillin N(1-) + 2 H2O <=> N-[(5S)-5-ammonio-5-carboxylatopentanoyl]-L-cysteinyl-D-valinate + dioxygen  (intracellular)
   Genes: NH8B_0206